Organism: Selenomonas sputigena ATCC 35185. Proteins placed by automatic annotation (unreviewed entries).

Sub-pathway: D-glyceraldehyde 3-phosphate and acetaldehyde from 2-deoxy-alpha-D-ribose 1-phosphate
Step 2 of 2: deoxyribose-phosphate aldolase (EC 4.1.2.4). Genes: deoC (Selsp_0033, C9LV69)
  2-deoxy-D-ribose 5-phosphate = D-glyceraldehyde 3-phosphate + acetaldehyde [RHEA:12821]

Pathway: 2-deoxy-D-ribose 1-phosphate degradation (carbohydrate degradation) in Selenomonas sputigena ATCC 35185.
